External stimuli response
Sorghum bicolor, MapMan bin assignment (PLAZA 5.0)

Identifier: 26
Child terms with annotated genes: External stimuli response > light (50); External stimuli response > symbiont (35); External stimuli response > virus (16); External stimuli response > multi-stress (1); External stimuli response > carbon dioxide (5); External stimuli response > gravity (14); External stimuli response > temperature (19); External stimuli response > drought (2); External stimuli response > salinity (12); External stimuli response > toxic compounds (17); External stimuli response > damage (2); External stimuli response > pathogen (90)

External stimuli response > light (50):
LOC110433137 LOC8063975 LOC8080221 LOC8070136 LOC8066622 LOC8083275 LOC8078473 LOC8063671 LOC8062696 LOC8057016 Sobic.005G110490 LOC8078743 LOC8086399 LOC8060932 LOC110433900 LOC8078292 LOC8071295 LOC8072965 LOC8059991 LOC8059628 LOC8067036 LOC8082929 LOC8074618 LOC8069379 LOC8085252
LOC8056168 LOC110436666 LOC8059961 LOC8072895 LOC8064931 LOC8082252 LOC8079943 LOC8086232 LOC8078944 LOC8074643 LOC8081511 LOC8073858 LOC8069866 LOC8075829 LOC110435145 LOC8081225 Sobic.K023500 LOC8082443 LOC8081072 LOC8058982 LOC8062228 LOC8069363 LOC110433966 LOC8071403 LOC8065120

External stimuli response > symbiont (35):
LOC8077550, LOC8059173, LOC8070296, LOC8085681, LOC8060511, LOC8080423, LOC8059845, LOC8061065, LOC8062390, LOC8075872, LOC8069701, LOC8080164, LOC8065388, LOC8058264, LOC8054872, LOC8064977, LOC8078812, LOC8056128, LOC8074162, LOC8078410, LOC8085264, LOC8077569, LOC8066913, LOC8060198, LOC8057535,
LOC110433046, LOC8064505, LOC8069762, LOC8079178, LOC8083105, LOC8079459, LOC8068769, LOC8067959, LOC8057215, LOC8076615

External stimuli response > virus (16):
- LOC8080592 (cysteine-rich repeat secretory protein 11)
- LOC8085730 (tobamovirus multiplication protein 3)
- LOC110431668 (tobamovirus multiplication protein 2A)
- LOC8068618 (cysteine-rich repeat secretory protein 60)
- LOC8061512 (cysteine-rich repeat secretory protein 12)
- LOC8054494 (tobamovirus multiplication protein 1)
- LOC8077686 (ADP-ribosylation factor-like protein 8c)
- LOC8062864 (tobamovirus multiplication protein 3)
- LOC8054239 (ADP-ribosylation factor-like protein 8a)
- LOC8079907 (GIGYF family protein CG11148)
- LOC8059700 (protein BTR1)
- LOC8055617 (tobamovirus multiplication protein 2B)
- LOC8065662 (tobamovirus multiplication protein 1)
- LOC8073207 (tobamovirus multiplication protein 3)
- LOC8083325 (cysteine-rich repeat secretory protein 15)
- LOC110434535 (cysteine-rich repeat secretory protein 15-like)

External stimuli response > multi-stress (1):
LOC8075985

External stimuli response > carbon dioxide (5):
LOC8083799, LOC8054939, LOC8059242, LOC8067686, LOC8062515

External stimuli response > gravity (14):
- LOC8077060 (uncharacterized LOC8077060)
- LOC8068816 (chaperone protein dnaJ 15)
- LOC8058376 (protein SHORT-ROOT 1)
- LOC8079182 (uncharacterized LOC8079182)
- LOC8066249 (protein SHORT-ROOT 2)
- LOC8061480 (chaperone protein dnaJ 16)
- LOC8067627 (protein SCARECROW)
- LOC8077416 (E3 ubiquitin-protein ligase HERC2)
- Sobic.009G135400
- LOC110429610 (protein SCARECROW-like)
- LOC8075806 (protein LAZY 1)
- LOC8080994 (uncharacterized LOC8080994)
- LOC8068646 (uncharacterized LOC8068646)
- LOC8068599 (chaperone protein dnaJ 16)

External stimuli response > temperature (19):
- LOC8067531 (chaperone protein ClpB1)
- LOC8059393 (transcription factor ICE1)
- LOC8068258 (glycine-rich protein 2)
- LOC8076694 (putative serine/threonine-protein kinase)
- LOC8074687 (putative serine/threonine-protein kinase)
- LOC8083204 (putative serine/threonine-protein kinase)
- LOC8082581 (transcription factor ICE1)
- LOC8081072 (phytochrome B)
- LOC8066281 (chaperone protein ClpB2, chloroplastic)
- LOC8060849 (heat stress transcription factor A-1)
- LOC8079407 (chaperone protein ClpB3, mitochondrial)
- LOC8071152 (putative serine/threonine-protein kinase)
- LOC8075917 (uncharacterized LOC8075917)
- LOC8072275 (GPCR-type G protein COLD1)
- LOC8064787 (transcription factor SCREAM2)
- LOC8086214 (cyclic nucleotide-gated ion channel 2)
- LOC8072126 (protein PLASTID TRANSCRIPTIONALLY ACTIVE 12)
- LOC8066796 (putative serine/threonine-protein kinase)
- LOC8066848 (glycine-rich protein 2)

External stimuli response > drought (2):
- LOC8071736 (calcium sensing receptor, chloroplastic)
- LOC8069950 (protein arginine N-methyltransferase 5)

External stimuli response > salinity (12):
- LOC110429921 (pyridoxal kinase)
- LOC110433843 (calcineurin B-like protein 9)
- LOC8055355 (probable E3 ubiquitin-protein ligase XERICO)
- LOC8058887 (fasciclin-like arabinogalactan protein 4)
- LOC8061055 (calcineurin B-like protein 4)
- LOC8062929 (DELLA protein DWARF8)
- LOC8063756 (probable E3 ubiquitin-protein ligase XERICO)
- LOC8065267 (sodium/hydrogen exchanger 8)
- LOC8072549 (fasciclin-like arabinogalactan protein 4)
- LOC8074979 (CBL-interacting protein kinase 8)
- LOC8081639 (calcineurin B-like protein 7)
- LOC8082266 (CBL-interacting protein kinase 24)

External stimuli response > toxic compounds (17):
- LOC110436223 (thiosulfate sulfurtransferase 16, chloroplastic-like)
- LOC8069213 (thiosulfate sulfurtransferase 16, chloroplastic)
- LOC8066474 (thiosulfate sulfurtransferase 18)
- LOC8073301 (metallothionein-like protein 2A)
- LOC110432973 (protein IN2-1 homolog B-like)
- LOC8062855 (EC protein homolog)
- LOC8080495 (glutathione gamma-glutamylcysteinyltransferase 1)
- LOC8078032 (arsenate reductase 2.2)
- LOC8066798 (ABC transporter C family member 2)
- LOC8076082 (thiosulfate sulfurtransferase 16, chloroplastic)
- LOC8076370 (metallothionein-like protein 1A)
- LOC110430294 (protein IN2-1 homolog B-like)
- LOC8079537 (glutathione gamma-glutamylcysteinyltransferase 1)
- LOC8058784 (arsenate reductase 2.1)
- LOC8084895 (protein IN2-1)
- LOC110431693 (protein IN2-1 homolog B-like)
- LOC8069212 (thiosulfate sulfurtransferase 16, chloroplastic)

External stimuli response > damage (2):
- LOC8079553 (uncharacterized LOC8079553)
- LOC8080622 (receptor-like protein kinase)

External stimuli response > pathogen (90):
- LOC8068927 (calmodulin-binding protein 60 A)
- Sobic.009G180550
- LOC8079636 (probable sarcosine oxidase)
- LOC8075945 (defensin Tm-AMP-D1.2)
- LOC8084346 (BTB/POZ domain and ankyrin repeat-containing protein NPR1)
- LOC8085063 (probable sarcosine oxidase)
- LOC8073348 (protein SAR DEFICIENT 1)
- LOC8062612 (delta(1)-pyrroline-2-carboxylate reductase)
- LOC110437644 (RPM1-interacting protein 4-like)
- LOC8057671 (probable flavin-containing monooxygenase 1)
- Sobic.004G316100
- LOC8057041 (probable serine/threonine-protein kinase PBL10)
- LOC110432943 (transcription factor TGA2.1)
- LOC8081506 (probable serine/threonine-protein kinase PBL10)
- LOC8081770 (polygalacturonase inhibitor 1)
- LOC8078517 (probable serine/threonine-protein kinase PBL7)
- LOC8077635 (negative regulator of systemic acquired resistance SNI1)
- LOC8055268 (uncharacterized LOC8055268)
- Sobic.004G316350
- LOC8059833 (uncharacterized LOC8059833)
- LOC8074780 (defensin-like protein)
- LOC8066355 (calmodulin-binding protein 60 C)
- LOC8070545 (LRR receptor kinase BAK1)
- LOC8066351 (calmodulin-binding protein 60 C)
- LOC8065282 (polygalacturonase inhibitor)
- Sobic.005G176500
- LOC8071013 (protein SAR DEFICIENT 1)
- LOC8065284 (polygalacturonase inhibitor)
- LOC8068824 (uncharacterized LOC8068824)
- LOC8055891 (probable sarcosine oxidase)
- LOC8079711 (calmodulin-binding protein 60 A)
- LOC8058983 (chitin elicitor receptor kinase 1)
- LOC110430291 (probable WRKY transcription factor 26)
- LOC8074296 (putative disease resistance protein At5g47280)
- LOC8077919 (serine/threonine-protein kinase PBL27)
- Sobic.008G142200
- LOC8068701 (chitin elicitor-binding protein)
- Sobic.004G316000
- LOC8070945 (RPM1-interacting protein 4)
- LOC8066337 (calmodulin-binding protein 60 A)
- Sobic.004G315900
- LOC8058654 (cysteine and histidine-rich domain-containing protein RAR1)
- Sobic.002G248300
- LOC8071855 (serine/threonine-protein kinase PBS1)
- LOC8054758 (probable sarcosine oxidase)
- LOC110437376 (defensin-like protein 21)
- LOC8061344 (transcription factor TGA2.3)
- LOC8068666 (probable serine/threonine-protein kinase PBL11)
- LOC8067759 (defensin Ec-AMP-D1)
- LOC8065283 (polygalacturonase inhibitor)
- LOC8076992 (WRKY transcription factor WRKY24)
- LOC8079635 (probable sarcosine oxidase)
- LOC8062409 (RPM1-interacting protein 4)
- Sobic.004G316400
- LOC8060585 (chitin elicitor receptor kinase 1)
- LOC8069156 (defensin Ec-AMP-D1)
- LOC110429599 (transcription factor TGA2.2)
- LOC110434623 (calmodulin-binding protein 60 D-like)
- Sobic.002G286700
- LOC8066356 (calmodulin-binding protein 60 D)
- LOC8056618 (ABC transporter F family member 4)
- LOC8081801 (defensin Ec-AMP-D1)
- LOC8077394 (probable sarcosine oxidase)
- LOC8077667 (serine/threonine-protein kinase PBL27)
- LOC8077764 (defensin Tk-AMP-D1)
- LOC8080895 (LRR receptor kinase BAK1)
- LOC8072588 (calmodulin-binding protein 60 B)
- LOC8075856 (calmodulin-binding protein 60 D)
- Sobic.001G390700
- LOC8081802 (defensin Ec-AMP-D1)
- LOC8085686 (defensin Ec-AMP-D2)
- LOC8074272 (probable LRR receptor-like serine/threonine-protein kinase At1g74360)
- LOC8057730 (WRKY transcription factor WRKY24)
- LOC8074330 (lipase-like PAD4)
- LOC8071395 (probable serine/threonine-protein kinase PBL1)
- LOC8078997 (probable LRR receptor-like serine/threonine-protein kinase At1g74360)
- Sobic.004G316300
- LOC8064176 (transcription factor TGAL1)
- LOC8055267 (transcription factor TGAL1)
- LOC8056791 (serine/threonine-protein kinase PBS1)
- LOC8079393 (calmodulin-binding protein 60 B)
- LOC8057418 (probable serine/threonine-protein kinase At4g35230)
- LOC8077533 (probable serine/threonine-protein kinase PBL7)
- LOC8055791 (protein EDS1L)
- Sobic.006G259401
- LOC8055319 (probable serine/threonine-protein kinase PBL19)
- LOC8084010 (calmodulin-binding protein 60 B)
- LOC8057414 (uncharacterized LOC8057414)
- LOC8073419 (LRR receptor kinase BAK1)
- LOC8066176 (defensin Tm-AMP-D1.2)
